L-valine degradation in Stutzerimonas nosocomialis

Class: Amino-acid degradation. Proteins placed by automatic annotation (unreviewed entries).

Member: 3-hydroxyisobutyrate dehydrogenase (EC 1.1.1.31). Genes: mmsB (DN820_20270, A0A5R9Q920)
  3-hydroxy-2-methylpropanoate + NAD(+) = 2-methyl-3-oxopropanoate + NADH + H(+) [RHEA:17681]
